One subsystem of EMBL GEMs Glaciibacter superstes DSM 21135, a genome-scale metabolic model of Glaciibacter superstes DSM 21135: 4 reactions and 2 genes.
The model file names no subsystems; reactions are grouped by the subsystem or pathway that their identifiers have in BiGG, VMH, KEGG or MetaCyc, so a group may be only a fragment of its pathway.

- H2O + Two linked disacharide tetrapeptide and tripeptide murein units (uncrosslinked, middle of chain) -> D-Alanine + Two linked disacharide tripeptide murein units (uncrosslinked, middle of chain) in the periplasm. Murein L,D-carboxypeptidase (murein4p3p) (periplasm) (EC 3.4.17.13), no gene assigned.
- 2 Undecaprenyl-diphospho-N-acetylmuramoyl-(N-acetylglucosamine)-L-ala-D-glu-meso-2,6-diaminopimeloyl-D-ala-D-ala [cytosol] -> 2 H+ [cytosol] + 2 Undecaprenyl diphosphate [cytosol] + Two linked disacharide pentapeptide murein units (uncrosslinked, middle of chain) [periplasm]. Murein polymerizing transglycosylase, encoded by WP_022884146.1 or WP_022887545.1.
- Two linked disacharide pentapeptide murein units (uncrosslinked, middle of chain) -> D-Alanine + Two disacharide linked murein units, pentapeptide crosslinked tetrapeptide (A2pm->D-ala) (middle of chain) in the periplasm. Murein crosslinking transpeptidase 1A:(A2pm->D-ala) (periplasm), encoded by WP_022887545.1.
- H2O + Two disacharide linked murein units, pentapeptide crosslinked tetrapeptide (A2pm->D-ala) (middle of chain) -> D-Alanyl-D-alanine + Two disacharide linked murein units, tripeptide crosslinked tetrapeptide (A2pm->D-ala) (middle of chain) in the periplasm. Murein L,D-carboxypeptidase (murein5px4p) (periplasm) (EC 3.4.17.13), no gene assigned.

Genes: WP_022887545.1, WP_022884146.1

Subsystem: Murein Biosynthesis